FMN biosynthesis in Pseudomonas saponiphila

Class: Cofactor biosynthesis. Proteins placed by automatic annotation (unreviewed entries).

Sub-pathway: FMN from riboflavin (ATP route)
Step 1 of 1: riboflavin kinase (EC 2.7.1.26); FAD synthase (EC 2.7.7.2). Genes: SAMN05216178_0702 (A0A1H4JSV2)
  riboflavin + ATP = FMN + ADP + H(+) [RHEA:14357]
  FMN + ATP + H(+) = FAD + diphosphate [RHEA:17237]
